Regulon: GSMUA_Achr8G06870_001 targets (part 3 of 5)
Species: Musa acuminata
Database: PlantRegMap
Method: promoter scan with the factor's binding motif, no further support

Genes with the motif in their promoter, continued:
GSMUA_Achr4G02190_001 GSMUA_Achr4G02310_001 GSMUA_Achr4G02380_001 GSMUA_Achr4G02410_001 GSMUA_Achr4G02440_001 GSMUA_Achr4G02450_001 GSMUA_Achr4G02490_001 GSMUA_Achr4G02500_001 GSMUA_Achr4G02530_001 GSMUA_Achr4G02570_001 GSMUA_Achr4G02600_001 GSMUA_Achr4G02650_001 GSMUA_Achr4G02690_001 GSMUA_Achr4G02780_001 GSMUA_Achr4G02790_001 GSMUA_Achr4G02910_001 GSMUA_Achr4G02970_001 GSMUA_Achr4G02990_001 GSMUA_Achr4G03020_001 GSMUA_Achr4G03140_001 GSMUA_Achr4G03220_001 GSMUA_Achr4G03240_001 GSMUA_Achr4G03280_001 GSMUA_Achr4G03430_001 GSMUA_Achr4G03450_001
GSMUA_Achr4G03470_001 GSMUA_Achr4G03560_001 GSMUA_Achr4G03570_001 GSMUA_Achr4G03580_001 GSMUA_Achr4G03840_001 GSMUA_Achr4G03980_001 GSMUA_Achr4G03990_001 GSMUA_Achr4G04030_001 GSMUA_Achr4G04060_001 GSMUA_Achr4G04100_001 GSMUA_Achr4G04110_001 GSMUA_Achr4G04130_001 GSMUA_Achr4G04250_001 GSMUA_Achr4G04290_001 GSMUA_Achr4G04380_001 GSMUA_Achr4G04460_001 GSMUA_Achr4G04490_001 GSMUA_Achr4G04500_001 GSMUA_Achr4G04570_001 GSMUA_Achr4G04630_001 GSMUA_Achr4G04640_001 GSMUA_Achr4G04650_001 GSMUA_Achr4G04750_001 GSMUA_Achr4G04780_001 GSMUA_Achr4G04790_001
GSMUA_Achr4G04820_001 GSMUA_Achr4G04850_001 GSMUA_Achr4G04970_001 GSMUA_Achr4G05080_001 GSMUA_Achr4G05140_001 GSMUA_Achr4G05230_001 GSMUA_Achr4G05370_001 GSMUA_Achr4G05470_001 GSMUA_Achr4G05480_001 GSMUA_Achr4G05570_001 GSMUA_Achr4G05600_001 GSMUA_Achr4G05630_001 GSMUA_Achr4G05690_001 GSMUA_Achr4G05710_001 GSMUA_Achr4G05720_001 GSMUA_Achr4G05870_001 GSMUA_Achr4G06010_001 GSMUA_Achr4G06050_001 GSMUA_Achr4G06100_001 GSMUA_Achr4G06140_001 GSMUA_Achr4G06170_001 GSMUA_Achr4G06260_001 GSMUA_Achr4G06310_001 GSMUA_Achr4G06450_001 GSMUA_Achr4G06460_001
GSMUA_Achr4G06510_001 GSMUA_Achr4G06520_001 GSMUA_Achr4G06570_001 GSMUA_Achr4G06640_001 GSMUA_Achr4G06650_001 GSMUA_Achr4G06660_001 GSMUA_Achr4G06820_001 GSMUA_Achr4G06850_001 GSMUA_Achr4G07090_001 GSMUA_Achr4G07100_001 GSMUA_Achr4G07140_001 GSMUA_Achr4G07220_001 GSMUA_Achr4G07230_001 GSMUA_Achr4G07370_001 GSMUA_Achr4G07390_001 GSMUA_Achr4G07460_001 GSMUA_Achr4G07470_001 GSMUA_Achr4G07480_001 GSMUA_Achr4G07570_001 GSMUA_Achr4G07580_001 GSMUA_Achr4G07620_001 GSMUA_Achr4G07720_001 GSMUA_Achr4G07750_001 GSMUA_Achr4G07760_001 GSMUA_Achr4G07770_001
GSMUA_Achr4G07920_001 GSMUA_Achr4G07970_001 GSMUA_Achr4G08080_001 GSMUA_Achr4G08120_001 GSMUA_Achr4G08160_001 GSMUA_Achr4G08210_001 GSMUA_Achr4G08270_001 GSMUA_Achr4G08280_001 GSMUA_Achr4G08290_001 GSMUA_Achr4G08300_001 GSMUA_Achr4G08330_001 GSMUA_Achr4G08370_001 GSMUA_Achr4G08430_001 GSMUA_Achr4G08470_001 GSMUA_Achr4G08490_001 GSMUA_Achr4G08590_001 GSMUA_Achr4G08680_001 GSMUA_Achr4G08710_001 GSMUA_Achr4G08910_001 GSMUA_Achr4G08940_001 GSMUA_Achr4G09050_001 GSMUA_Achr4G09130_001 GSMUA_Achr4G09150_001 GSMUA_Achr4G09370_001 GSMUA_Achr4G09400_001
GSMUA_Achr4G09450_001 GSMUA_Achr4G09490_001 GSMUA_Achr4G09530_001 GSMUA_Achr4G09550_001 GSMUA_Achr4G09600_001 GSMUA_Achr4G09610_001 GSMUA_Achr4G09620_001 GSMUA_Achr4G09730_001 GSMUA_Achr4G09790_001 GSMUA_Achr4G09820_001 GSMUA_Achr4G09860_001 GSMUA_Achr4G09890_001 GSMUA_Achr4G09910_001 GSMUA_Achr4G09960_001 GSMUA_Achr4G09970_001 GSMUA_Achr4G09980_001 GSMUA_Achr4G10080_001 GSMUA_Achr4G10120_001 GSMUA_Achr4G10220_001 GSMUA_Achr4G10380_001 GSMUA_Achr4G10420_001 GSMUA_Achr4G10460_001 GSMUA_Achr4G10720_001 GSMUA_Achr4G10730_001 GSMUA_Achr4G10790_001
GSMUA_Achr4G10800_001 GSMUA_Achr4G10830_001 GSMUA_Achr4G10890_001 GSMUA_Achr4G11020_001 GSMUA_Achr4G11070_001 GSMUA_Achr4G11150_001 GSMUA_Achr4G11250_001 GSMUA_Achr4G11290_001 GSMUA_Achr4G11430_001 GSMUA_Achr4G11440_001 GSMUA_Achr4G11470_001 GSMUA_Achr4G11570_001 GSMUA_Achr4G11580_001 GSMUA_Achr4G11650_001 GSMUA_Achr4G11710_001 GSMUA_Achr4G11740_001 GSMUA_Achr4G11770_001 GSMUA_Achr4G11780_001 GSMUA_Achr4G11870_001 GSMUA_Achr4G11880_001 GSMUA_Achr4G11980_001 GSMUA_Achr4G12030_001 GSMUA_Achr4G12060_001 GSMUA_Achr4G12150_001 GSMUA_Achr4G12320_001
GSMUA_Achr4G12420_001 GSMUA_Achr4G12440_001 GSMUA_Achr4G12520_001 GSMUA_Achr4G12590_001 GSMUA_Achr4G12700_001 GSMUA_Achr4G12720_001 GSMUA_Achr4G12800_001 GSMUA_Achr4G12820_001 GSMUA_Achr4G12920_001 GSMUA_Achr4G12940_001 GSMUA_Achr4G12960_001 GSMUA_Achr4G13080_001 GSMUA_Achr4G13210_001 GSMUA_Achr4G13360_001 GSMUA_Achr4G13560_001 GSMUA_Achr4G13680_001 GSMUA_Achr4G13870_001 GSMUA_Achr4G13950_001 GSMUA_Achr4G14010_001 GSMUA_Achr4G14030_001 GSMUA_Achr4G14160_001 GSMUA_Achr4G14170_001 GSMUA_Achr4G14220_001 GSMUA_Achr4G14250_001 GSMUA_Achr4G14260_001
GSMUA_Achr4G14270_001 GSMUA_Achr4G14350_001 GSMUA_Achr4G14470_001 GSMUA_Achr4G14550_001 GSMUA_Achr4G14640_001 GSMUA_Achr4G14700_001 GSMUA_Achr4G14710_001 GSMUA_Achr4G14780_001 GSMUA_Achr4G14800_001 GSMUA_Achr4G14850_001 GSMUA_Achr4G14860_001 GSMUA_Achr4G14940_001 GSMUA_Achr4G14980_001 GSMUA_Achr4G15070_001 GSMUA_Achr4G15090_001 GSMUA_Achr4G15230_001 GSMUA_Achr4G15270_001 GSMUA_Achr4G15290_001 GSMUA_Achr4G15410_001 GSMUA_Achr4G15480_001 GSMUA_Achr4G15550_001 GSMUA_Achr4G15580_001 GSMUA_Achr4G15680_001 GSMUA_Achr4G15860_001 GSMUA_Achr4G15930_001
GSMUA_Achr4G15950_001 GSMUA_Achr4G15990_001 GSMUA_Achr4G16060_001 GSMUA_Achr4G16200_001 GSMUA_Achr4G16310_001 GSMUA_Achr4G16330_001 GSMUA_Achr4G16350_001 GSMUA_Achr4G16370_001 GSMUA_Achr4G16380_001 GSMUA_Achr4G16420_001 GSMUA_Achr4G16540_001 GSMUA_Achr4G16610_001 GSMUA_Achr4G16620_001 GSMUA_Achr4G16790_001 GSMUA_Achr4G16800_001 GSMUA_Achr4G16810_001 GSMUA_Achr4G16860_001 GSMUA_Achr4G16880_001 GSMUA_Achr4G16890_001 GSMUA_Achr4G16960_001 GSMUA_Achr4G16970_001 GSMUA_Achr4G16980_001 GSMUA_Achr4G17050_001 GSMUA_Achr4G17120_001 GSMUA_Achr4G17140_001
GSMUA_Achr4G17150_001 GSMUA_Achr4G17180_001 GSMUA_Achr4G17190_001 GSMUA_Achr4G17400_001 GSMUA_Achr4G17410_001 GSMUA_Achr4G17490_001 GSMUA_Achr4G17680_001 GSMUA_Achr4G17690_001 GSMUA_Achr4G17710_001 GSMUA_Achr4G17750_001 GSMUA_Achr4G18100_001 GSMUA_Achr4G18170_001 GSMUA_Achr4G18310_001 GSMUA_Achr4G18420_001 GSMUA_Achr4G18460_001 GSMUA_Achr4G18760_001 GSMUA_Achr4G18910_001 GSMUA_Achr4G18950_001 GSMUA_Achr4G19080_001 GSMUA_Achr4G19090_001 GSMUA_Achr4G19150_001 GSMUA_Achr4G19170_001 GSMUA_Achr4G19280_001 GSMUA_Achr4G19350_001 GSMUA_Achr4G19580_001
GSMUA_Achr4G19590_001 GSMUA_Achr4G19650_001 GSMUA_Achr4G19670_001 GSMUA_Achr4G19690_001 GSMUA_Achr4G19720_001 GSMUA_Achr4G19760_001 GSMUA_Achr4G19840_001 GSMUA_Achr4G19870_001 GSMUA_Achr4G19960_001 GSMUA_Achr4G20060_001 GSMUA_Achr4G20150_001 GSMUA_Achr4G20230_001 GSMUA_Achr4G20250_001 GSMUA_Achr4G20260_001 GSMUA_Achr4G20270_001 GSMUA_Achr4G20300_001 GSMUA_Achr4G20420_001 GSMUA_Achr4G20450_001 GSMUA_Achr4G20460_001 GSMUA_Achr4G20530_001 GSMUA_Achr4G20580_001 GSMUA_Achr4G20780_001 GSMUA_Achr4G20800_001 GSMUA_Achr4G20850_001 GSMUA_Achr4G20920_001
GSMUA_Achr4G20970_001 GSMUA_Achr4G20980_001 GSMUA_Achr4G21020_001 GSMUA_Achr4G21070_001 GSMUA_Achr4G21110_001 GSMUA_Achr4G21120_001 GSMUA_Achr4G21160_001 GSMUA_Achr4G21450_001 GSMUA_Achr4G21510_001 GSMUA_Achr4G21760_001 GSMUA_Achr4G21820_001 GSMUA_Achr4G21880_001 GSMUA_Achr4G21900_001 GSMUA_Achr4G22000_001 GSMUA_Achr4G22180_001 GSMUA_Achr4G22220_001 GSMUA_Achr4G22250_001 GSMUA_Achr4G22270_001 GSMUA_Achr4G22310_001 GSMUA_Achr4G22360_001 GSMUA_Achr4G22480_001 GSMUA_Achr4G22510_001 GSMUA_Achr4G22530_001 GSMUA_Achr4G22580_001 GSMUA_Achr4G22620_001
GSMUA_Achr4G22710_001 GSMUA_Achr4G22730_001 GSMUA_Achr4G22780_001 GSMUA_Achr4G22860_001 GSMUA_Achr4G22950_001 GSMUA_Achr4G22980_001 GSMUA_Achr4G23010_001 GSMUA_Achr4G23050_001 GSMUA_Achr4G23140_001 GSMUA_Achr4G23180_001 GSMUA_Achr4G23210_001 GSMUA_Achr4G23250_001 GSMUA_Achr4G23320_001 GSMUA_Achr4G23510_001 GSMUA_Achr4G23520_001 GSMUA_Achr4G23530_001 GSMUA_Achr4G23580_001 GSMUA_Achr4G23600_001 GSMUA_Achr4G23640_001 GSMUA_Achr4G23840_001 GSMUA_Achr4G23890_001 GSMUA_Achr4G23920_001 GSMUA_Achr4G24020_001 GSMUA_Achr4G24060_001 GSMUA_Achr4G24100_001
GSMUA_Achr4G24140_001 GSMUA_Achr4G24150_001 GSMUA_Achr4G24160_001 GSMUA_Achr4G24250_001 GSMUA_Achr4G24300_001 GSMUA_Achr4G24310_001 GSMUA_Achr4G24610_001 GSMUA_Achr4G24630_001 GSMUA_Achr4G24670_001 GSMUA_Achr4G24720_001 GSMUA_Achr4G24850_001 GSMUA_Achr4G24890_001 GSMUA_Achr4G24910_001 GSMUA_Achr4G24920_001 GSMUA_Achr4G24940_001 GSMUA_Achr4G25120_001 GSMUA_Achr4G25240_001 GSMUA_Achr4G25330_001 GSMUA_Achr4G25530_001 GSMUA_Achr4G25540_001 GSMUA_Achr4G25570_001 GSMUA_Achr4G25580_001 GSMUA_Achr4G25590_001 GSMUA_Achr4G25640_001 GSMUA_Achr4G25650_001
GSMUA_Achr4G25660_001 GSMUA_Achr4G25780_001 GSMUA_Achr4G25810_001 GSMUA_Achr4G26000_001 GSMUA_Achr4G26080_001 GSMUA_Achr4G26170_001 GSMUA_Achr4G26290_001 GSMUA_Achr4G26320_001 GSMUA_Achr4G26570_001 GSMUA_Achr4G26720_001 GSMUA_Achr4G27130_001 GSMUA_Achr4G27180_001 GSMUA_Achr4G27190_001 GSMUA_Achr4G27210_001 GSMUA_Achr4G27220_001 GSMUA_Achr4G27260_001 GSMUA_Achr4G27262_001 GSMUA_Achr4G27360_001 GSMUA_Achr4G27480_001 GSMUA_Achr4G27490_001 GSMUA_Achr4G27530_001 GSMUA_Achr4G27540_001 GSMUA_Achr4G27620_001 GSMUA_Achr4G27650_001 GSMUA_Achr4G27700_001
GSMUA_Achr4G27702_001 GSMUA_Achr4G27710_001 GSMUA_Achr4G27730_001 GSMUA_Achr4G27760_001 GSMUA_Achr4G27770_001 GSMUA_Achr4G27790_001 GSMUA_Achr4G27800_001 GSMUA_Achr4G27810_001 GSMUA_Achr4G27820_001 GSMUA_Achr4G28160_001 GSMUA_Achr4G28240_001 GSMUA_Achr4G28250_001 GSMUA_Achr4G28310_001 GSMUA_Achr4G28420_001 GSMUA_Achr4G28500_001 GSMUA_Achr4G28510_001 GSMUA_Achr4G28520_001 GSMUA_Achr4G28530_001 GSMUA_Achr4G28570_001 GSMUA_Achr4G28670_001 GSMUA_Achr4G28820_001 GSMUA_Achr4G28870_001 GSMUA_Achr4G28900_001 GSMUA_Achr4G28930_001 GSMUA_Achr4G28940_001
GSMUA_Achr4G28990_001 GSMUA_Achr4G29000_001 GSMUA_Achr4G29100_001 GSMUA_Achr4G29270_001 GSMUA_Achr4G29290_001 GSMUA_Achr4G29320_001 GSMUA_Achr4G29370_001 GSMUA_Achr4G29470_001 GSMUA_Achr4G29480_001 GSMUA_Achr4G29520_001 GSMUA_Achr4G29710_001 GSMUA_Achr4G29740_001 GSMUA_Achr4G29870_001 GSMUA_Achr4G30070_001 GSMUA_Achr4G30170_001 GSMUA_Achr4G30210_001 GSMUA_Achr4G30220_001 GSMUA_Achr4G30270_001 GSMUA_Achr4G30360_001 GSMUA_Achr4G30380_001 GSMUA_Achr4G30450_001 GSMUA_Achr4G30630_001 GSMUA_Achr4G30670_001 GSMUA_Achr4G30720_001 GSMUA_Achr4G30910_001
GSMUA_Achr4G31020_001 GSMUA_Achr4G31110_001 GSMUA_Achr4G31210_001 GSMUA_Achr4G31260_001 GSMUA_Achr4G31320_001 GSMUA_Achr4G31330_001 GSMUA_Achr4G31380_001 GSMUA_Achr4G31500_001 GSMUA_Achr4G31670_001 GSMUA_Achr4G31980_001 GSMUA_Achr4G31990_001 GSMUA_Achr4G32080_001 GSMUA_Achr4G32160_001 GSMUA_Achr4G32230_001 GSMUA_Achr4G32300_001 GSMUA_Achr4G32320_001 GSMUA_Achr4G32370_001 GSMUA_Achr4G32460_001 GSMUA_Achr4G32510_001 GSMUA_Achr4G32520_001 GSMUA_Achr4G32550_001 GSMUA_Achr4G32580_001 GSMUA_Achr4G32610_001 GSMUA_Achr4G32650_001 GSMUA_Achr4G32680_001
GSMUA_Achr4G32750_001 GSMUA_Achr4G32760_001 GSMUA_Achr4G32830_001 GSMUA_Achr4G32890_001 GSMUA_Achr4G32960_001 GSMUA_Achr4G32990_001 GSMUA_Achr4G33010_001 GSMUA_Achr4G33030_001 GSMUA_Achr4G33080_001 GSMUA_Achr4G33090_001 GSMUA_Achr4G33140_001 GSMUA_Achr4G33150_001 GSMUA_Achr4G33180_001 GSMUA_Achr4G33190_001 GSMUA_Achr4G33200_001 GSMUA_Achr4G33220_001 GSMUA_Achr4G33400_001 GSMUA_Achr4G33440_001 GSMUA_Achr4G33490_001 GSMUA_Achr4G33620_001 GSMUA_Achr4G33670_001 GSMUA_Achr5G00270_001 GSMUA_Achr5G00350_001 GSMUA_Achr5G00540_001 GSMUA_Achr5G00800_001
GSMUA_Achr5G00840_001 GSMUA_Achr5G01070_001 GSMUA_Achr5G01090_001 GSMUA_Achr5G01300_001 GSMUA_Achr5G01310_001 GSMUA_Achr5G01450_001 GSMUA_Achr5G01660_001 GSMUA_Achr5G01670_001 GSMUA_Achr5G01720_001 GSMUA_Achr5G01730_001 GSMUA_Achr5G01750_001 GSMUA_Achr5G01770_001 GSMUA_Achr5G01820_001 GSMUA_Achr5G01890_001 GSMUA_Achr5G02050_001 GSMUA_Achr5G02060_001 GSMUA_Achr5G02090_001 GSMUA_Achr5G02180_001 GSMUA_Achr5G02200_001 GSMUA_Achr5G02400_001 GSMUA_Achr5G02420_001 GSMUA_Achr5G02470_001 GSMUA_Achr5G02520_001 GSMUA_Achr5G02670_001 GSMUA_Achr5G02720_001
GSMUA_Achr5G02760_001 GSMUA_Achr5G02910_001 GSMUA_Achr5G03070_001 GSMUA_Achr5G03190_001 GSMUA_Achr5G03210_001 GSMUA_Achr5G03230_001 GSMUA_Achr5G03250_001 GSMUA_Achr5G03270_001 GSMUA_Achr5G03300_001 GSMUA_Achr5G03320_001 GSMUA_Achr5G03450_001 GSMUA_Achr5G03640_001 GSMUA_Achr5G03710_001 GSMUA_Achr5G03880_001 GSMUA_Achr5G03890_001 GSMUA_Achr5G03990_001 GSMUA_Achr5G04000_001 GSMUA_Achr5G04050_001 GSMUA_Achr5G04170_001 GSMUA_Achr5G04320_001 GSMUA_Achr5G04480_001 GSMUA_Achr5G04520_001 GSMUA_Achr5G04530_001 GSMUA_Achr5G04550_001 GSMUA_Achr5G04680_001
GSMUA_Achr5G04720_001 GSMUA_Achr5G04770_001 GSMUA_Achr5G04850_001 GSMUA_Achr5G04900_001 GSMUA_Achr5G04910_001 GSMUA_Achr5G04960_001 GSMUA_Achr5G05030_001 GSMUA_Achr5G05110_001 GSMUA_Achr5G05120_001 GSMUA_Achr5G05130_001 GSMUA_Achr5G05140_001 GSMUA_Achr5G05160_001 GSMUA_Achr5G05190_001 GSMUA_Achr5G05200_001 GSMUA_Achr5G05210_001 GSMUA_Achr5G05220_001 GSMUA_Achr5G05290_001 GSMUA_Achr5G05310_001 GSMUA_Achr5G05520_001 GSMUA_Achr5G05580_001 GSMUA_Achr5G05840_001 GSMUA_Achr5G05850_001 GSMUA_Achr5G05990_001 GSMUA_Achr5G06030_001 GSMUA_Achr5G06090_001
GSMUA_Achr5G06100_001 GSMUA_Achr5G06110_001 GSMUA_Achr5G06130_001 GSMUA_Achr5G06210_001 GSMUA_Achr5G06270_001 GSMUA_Achr5G06340_001 GSMUA_Achr5G06460_001 GSMUA_Achr5G06470_001 GSMUA_Achr5G06480_001 GSMUA_Achr5G06500_001 GSMUA_Achr5G06520_001 GSMUA_Achr5G06530_001 GSMUA_Achr5G06570_001 GSMUA_Achr5G06630_001 GSMUA_Achr5G06640_001 GSMUA_Achr5G06820_001 GSMUA_Achr5G06830_001 GSMUA_Achr5G07060_001 GSMUA_Achr5G07110_001 GSMUA_Achr5G07140_001 GSMUA_Achr5G07190_001 GSMUA_Achr5G07210_001 GSMUA_Achr5G07220_001 GSMUA_Achr5G07240_001 GSMUA_Achr5G07350_001
GSMUA_Achr5G07380_001 GSMUA_Achr5G07440_001 GSMUA_Achr5G07450_001 GSMUA_Achr5G07490_001 GSMUA_Achr5G07520_001 GSMUA_Achr5G07530_001 GSMUA_Achr5G07550_001 GSMUA_Achr5G07590_001 GSMUA_Achr5G07660_001 GSMUA_Achr5G07790_001 GSMUA_Achr5G07850_001 GSMUA_Achr5G08030_001 GSMUA_Achr5G08060_001 GSMUA_Achr5G08080_001 GSMUA_Achr5G08170_001 GSMUA_Achr5G08220_001 GSMUA_Achr5G08230_001 GSMUA_Achr5G08410_001 GSMUA_Achr5G08480_001 GSMUA_Achr5G08490_001 GSMUA_Achr5G08500_001 GSMUA_Achr5G08600_001 GSMUA_Achr5G08620_001 GSMUA_Achr5G08720_001 GSMUA_Achr5G08800_001
GSMUA_Achr5G08810_001 GSMUA_Achr5G08960_001 GSMUA_Achr5G08970_001 GSMUA_Achr5G09020_001 GSMUA_Achr5G09130_001 GSMUA_Achr5G09140_001 GSMUA_Achr5G09160_001 GSMUA_Achr5G09200_001 GSMUA_Achr5G09280_001 GSMUA_Achr5G09300_001 GSMUA_Achr5G09340_001 GSMUA_Achr5G09390_001 GSMUA_Achr5G09460_001 GSMUA_Achr5G09470_001 GSMUA_Achr5G09540_001 GSMUA_Achr5G09550_001 GSMUA_Achr5G09710_001 GSMUA_Achr5G09950_001 GSMUA_Achr5G10000_001 GSMUA_Achr5G10020_001 GSMUA_Achr5G10090_001 GSMUA_Achr5G10160_001 GSMUA_Achr5G10280_001 GSMUA_Achr5G10300_001 GSMUA_Achr5G10310_001
GSMUA_Achr5G10320_001 GSMUA_Achr5G10450_001 GSMUA_Achr5G10510_001 GSMUA_Achr5G10580_001 GSMUA_Achr5G10640_001 GSMUA_Achr5G10840_001 GSMUA_Achr5G11000_001 GSMUA_Achr5G11080_001 GSMUA_Achr5G11120_001 GSMUA_Achr5G11300_001 GSMUA_Achr5G11310_001 GSMUA_Achr5G11330_001 GSMUA_Achr5G11380_001 GSMUA_Achr5G11530_001 GSMUA_Achr5G11670_001 GSMUA_Achr5G11720_001 GSMUA_Achr5G11880_001 GSMUA_Achr5G11890_001 GSMUA_Achr5G12050_001 GSMUA_Achr5G12160_001 GSMUA_Achr5G12190_001 GSMUA_Achr5G12210_001 GSMUA_Achr5G12240_001 GSMUA_Achr5G12280_001 GSMUA_Achr5G12300_001
GSMUA_Achr5G12370_001 GSMUA_Achr5G12380_001 GSMUA_Achr5G12430_001 GSMUA_Achr5G12440_001 GSMUA_Achr5G12450_001 GSMUA_Achr5G12460_001 GSMUA_Achr5G12482_001 GSMUA_Achr5G12490_001 GSMUA_Achr5G12520_001 GSMUA_Achr5G12530_001 GSMUA_Achr5G12730_001 GSMUA_Achr5G12740_001 GSMUA_Achr5G12840_001 GSMUA_Achr5G12870_001 GSMUA_Achr5G12990_001 GSMUA_Achr5G13200_001 GSMUA_Achr5G13230_001 GSMUA_Achr5G13250_001 GSMUA_Achr5G13260_001 GSMUA_Achr5G13310_001 GSMUA_Achr5G13340_001 GSMUA_Achr5G13360_001 GSMUA_Achr5G13370_001 GSMUA_Achr5G13520_001 GSMUA_Achr5G13690_001
GSMUA_Achr5G13700_001 GSMUA_Achr5G13730_001 GSMUA_Achr5G13770_001 GSMUA_Achr5G13850_001 GSMUA_Achr5G13980_001 GSMUA_Achr5G14010_001 GSMUA_Achr5G14040_001 GSMUA_Achr5G14050_001 GSMUA_Achr5G14060_001 GSMUA_Achr5G14320_001 GSMUA_Achr5G14500_001 GSMUA_Achr5G14550_001 GSMUA_Achr5G14690_001 GSMUA_Achr5G14710_001 GSMUA_Achr5G14770_001 GSMUA_Achr5G14780_001 GSMUA_Achr5G14790_001 GSMUA_Achr5G14870_001 GSMUA_Achr5G14930_001 GSMUA_Achr5G14940_001 GSMUA_Achr5G14950_001 GSMUA_Achr5G14980_001 GSMUA_Achr5G15020_001 GSMUA_Achr5G15160_001 GSMUA_Achr5G15260_001
GSMUA_Achr5G15330_001 GSMUA_Achr5G15440_001 GSMUA_Achr5G15460_001 GSMUA_Achr5G15470_001 GSMUA_Achr5G15510_001 GSMUA_Achr5G15562_001 GSMUA_Achr5G15570_001 GSMUA_Achr5G15650_001 GSMUA_Achr5G15710_001 GSMUA_Achr5G15860_001 GSMUA_Achr5G15960_001 GSMUA_Achr5G15970_001 GSMUA_Achr5G16010_001 GSMUA_Achr5G16030_001 GSMUA_Achr5G16040_001 GSMUA_Achr5G16140_001 GSMUA_Achr5G16240_001 GSMUA_Achr5G16340_001 GSMUA_Achr5G16450_001 GSMUA_Achr5G16520_001 GSMUA_Achr5G16550_001 GSMUA_Achr5G16570_001 GSMUA_Achr5G16750_001 GSMUA_Achr5G16970_001 GSMUA_Achr5G17020_001
GSMUA_Achr5G17190_001 GSMUA_Achr5G17350_001 GSMUA_Achr5G17450_001 GSMUA_Achr5G17600_001 GSMUA_Achr5G17610_001 GSMUA_Achr5G17760_001 GSMUA_Achr5G17830_001 GSMUA_Achr5G17890_001 GSMUA_Achr5G17910_001 GSMUA_Achr5G17930_001 GSMUA_Achr5G17980_001 GSMUA_Achr5G18030_001 GSMUA_Achr5G18060_001 GSMUA_Achr5G18200_001 GSMUA_Achr5G18330_001 GSMUA_Achr5G18370_001 GSMUA_Achr5G18450_001 GSMUA_Achr5G18500_001 GSMUA_Achr5G18510_001 GSMUA_Achr5G18530_001 GSMUA_Achr5G18560_001 GSMUA_Achr5G18640_001 GSMUA_Achr5G18720_001 GSMUA_Achr5G18740_001 GSMUA_Achr5G18760_001
GSMUA_Achr5G18800_001 GSMUA_Achr5G18830_001 GSMUA_Achr5G18850_001 GSMUA_Achr5G18910_001 GSMUA_Achr5G18960_001 GSMUA_Achr5G19040_001 GSMUA_Achr5G19070_001 GSMUA_Achr5G19350_001 GSMUA_Achr5G19380_001 GSMUA_Achr5G19400_001 GSMUA_Achr5G19440_001 GSMUA_Achr5G19580_001 GSMUA_Achr5G19660_001 GSMUA_Achr5G19760_001 GSMUA_Achr5G19870_001 GSMUA_Achr5G19890_001 GSMUA_Achr5G20050_001 GSMUA_Achr5G20060_001 GSMUA_Achr5G20080_001 GSMUA_Achr5G20090_001 GSMUA_Achr5G20130_001 GSMUA_Achr5G20170_001 GSMUA_Achr5G20220_001 GSMUA_Achr5G20260_001 GSMUA_Achr5G20270_001
GSMUA_Achr5G20440_001 GSMUA_Achr5G20480_001 GSMUA_Achr5G20510_001 GSMUA_Achr5G20520_001 GSMUA_Achr5G20640_001 GSMUA_Achr5G20650_001 GSMUA_Achr5G20710_001 GSMUA_Achr5G20770_001 GSMUA_Achr5G20900_001 GSMUA_Achr5G21000_001 GSMUA_Achr5G21030_001 GSMUA_Achr5G21280_001 GSMUA_Achr5G21600_001 GSMUA_Achr5G21610_001 GSMUA_Achr5G21660_001 GSMUA_Achr5G21670_001 GSMUA_Achr5G21680_001 GSMUA_Achr5G21800_001 GSMUA_Achr5G21930_001 GSMUA_Achr5G21970_001 GSMUA_Achr5G21980_001 GSMUA_Achr5G22180_001 GSMUA_Achr5G22190_001 GSMUA_Achr5G22210_001 GSMUA_Achr5G22250_001
GSMUA_Achr5G22340_001 GSMUA_Achr5G22360_001 GSMUA_Achr5G22380_001 GSMUA_Achr5G22470_001 GSMUA_Achr5G22560_001 GSMUA_Achr5G22570_001 GSMUA_Achr5G22670_001 GSMUA_Achr5G22690_001 GSMUA_Achr5G22710_001 GSMUA_Achr5G22860_001 GSMUA_Achr5G22920_001 GSMUA_Achr5G22950_001 GSMUA_Achr5G22990_001 GSMUA_Achr5G23050_001 GSMUA_Achr5G23080_001 GSMUA_Achr5G23210_001 GSMUA_Achr5G23230_001 GSMUA_Achr5G23270_001 GSMUA_Achr5G23390_001 GSMUA_Achr5G23440_001 GSMUA_Achr5G23470_001 GSMUA_Achr5G23480_001 GSMUA_Achr5G23550_001 GSMUA_Achr5G23640_001 GSMUA_Achr5G23910_001
GSMUA_Achr5G24000_001 GSMUA_Achr5G24090_001 GSMUA_Achr5G24110_001 GSMUA_Achr5G24210_001 GSMUA_Achr5G24270_001 GSMUA_Achr5G24310_001 GSMUA_Achr5G24590_001 GSMUA_Achr5G24610_001 GSMUA_Achr5G24640_001 GSMUA_Achr5G24650_001 GSMUA_Achr5G24680_001 GSMUA_Achr5G24860_001 GSMUA_Achr5G24930_001 GSMUA_Achr5G24950_001 GSMUA_Achr5G24970_001 GSMUA_Achr5G24980_001 GSMUA_Achr5G25080_001 GSMUA_Achr5G25110_001 GSMUA_Achr5G25240_001 GSMUA_Achr5G25380_001 GSMUA_Achr5G25400_001 GSMUA_Achr5G25520_001 GSMUA_Achr5G25560_001 GSMUA_Achr5G25580_001 GSMUA_Achr5G25670_001
GSMUA_Achr5G25700_001 GSMUA_Achr5G25730_001 GSMUA_Achr5G25870_001 GSMUA_Achr5G26020_001 GSMUA_Achr5G26030_001 GSMUA_Achr5G26100_001 GSMUA_Achr5G26322_001 GSMUA_Achr5G26330_001 GSMUA_Achr5G26370_001 GSMUA_Achr5G26380_001 GSMUA_Achr5G26440_001 GSMUA_Achr5G26680_001 GSMUA_Achr5G26840_001 GSMUA_Achr5G26850_001 GSMUA_Achr5G26880_001 GSMUA_Achr5G26930_001 GSMUA_Achr5G26940_001 GSMUA_Achr5G26950_001 GSMUA_Achr5G27000_001 GSMUA_Achr5G27020_001 GSMUA_Achr5G27040_001 GSMUA_Achr5G27110_001 GSMUA_Achr5G27180_001 GSMUA_Achr5G27340_001 GSMUA_Achr5G27400_001
GSMUA_Achr5G27500_001 GSMUA_Achr5G27520_001 GSMUA_Achr5G27580_001 GSMUA_Achr5G27750_001 GSMUA_Achr5G27770_001 GSMUA_Achr5G27900_001 GSMUA_Achr5G27920_001 GSMUA_Achr5G27930_001 GSMUA_Achr5G27960_001 GSMUA_Achr5G28020_001 GSMUA_Achr5G28140_001 GSMUA_Achr5G28230_001 GSMUA_Achr5G28340_001 GSMUA_Achr5G28350_001 GSMUA_Achr5G28380_001 GSMUA_Achr5G28450_001 GSMUA_Achr5G28550_001 GSMUA_Achr5G28630_001 GSMUA_Achr5G28640_001 GSMUA_Achr5G28820_001 GSMUA_Achr5G28840_001 GSMUA_Achr5G28860_001 GSMUA_Achr5G28930_001 GSMUA_Achr5G28970_001 GSMUA_Achr5G28980_001
GSMUA_Achr5G28990_001 GSMUA_Achr5G29000_001 GSMUA_Achr5G29010_001 GSMUA_Achr5G29030_001 GSMUA_Achr5G29040_001 GSMUA_Achr5G29290_001 GSMUA_Achr5G29310_001 GSMUA_Achr5G29410_001 GSMUA_Achr5G29450_001 GSMUA_Achr5G29550_001 GSMUA_Achr5G29580_001 GSMUA_Achr5G29610_001 GSMUA_Achr5G29730_001 GSMUA_Achr6G00060_001 GSMUA_Achr6G00170_001 GSMUA_Achr6G00200_001 GSMUA_Achr6G00250_001 GSMUA_Achr6G00410_001 GSMUA_Achr6G00420_001 GSMUA_Achr6G00470_001 GSMUA_Achr6G00650_001 GSMUA_Achr6G00860_001 GSMUA_Achr6G00910_001 GSMUA_Achr6G00950_001 GSMUA_Achr6G00960_001
GSMUA_Achr6G01030_001 GSMUA_Achr6G01070_001 GSMUA_Achr6G01130_001 GSMUA_Achr6G01150_001 GSMUA_Achr6G01200_001 GSMUA_Achr6G01220_001 GSMUA_Achr6G01260_001 GSMUA_Achr6G01270_001 GSMUA_Achr6G01280_001 GSMUA_Achr6G01330_001 GSMUA_Achr6G01440_001 GSMUA_Achr6G01450_001 GSMUA_Achr6G01460_001 GSMUA_Achr6G01490_001 GSMUA_Achr6G01570_001 GSMUA_Achr6G01580_001 GSMUA_Achr6G01630_001 GSMUA_Achr6G01640_001 GSMUA_Achr6G01650_001 GSMUA_Achr6G01670_001 GSMUA_Achr6G01780_001 GSMUA_Achr6G01790_001 GSMUA_Achr6G01840_001 GSMUA_Achr6G01930_001 GSMUA_Achr6G01960_001
GSMUA_Achr6G02090_001 GSMUA_Achr6G02160_001 GSMUA_Achr6G02190_001 GSMUA_Achr6G02270_001 GSMUA_Achr6G02320_001 GSMUA_Achr6G02370_001 GSMUA_Achr6G02470_001 GSMUA_Achr6G02670_001 GSMUA_Achr6G02800_001 GSMUA_Achr6G02880_001 GSMUA_Achr6G02890_001 GSMUA_Achr6G02980_001 GSMUA_Achr6G02990_001 GSMUA_Achr6G03040_001 GSMUA_Achr6G03080_001 GSMUA_Achr6G03310_001 GSMUA_Achr6G03370_001 GSMUA_Achr6G03390_001 GSMUA_Achr6G03460_001 GSMUA_Achr6G03580_001 GSMUA_Achr6G03590_001 GSMUA_Achr6G03690_001 GSMUA_Achr6G03800_001 GSMUA_Achr6G03870_001 GSMUA_Achr6G03950_001
GSMUA_Achr6G03980_001 GSMUA_Achr6G04010_001 GSMUA_Achr6G04070_001 GSMUA_Achr6G04140_001 GSMUA_Achr6G04160_001 GSMUA_Achr6G04170_001 GSMUA_Achr6G04250_001 GSMUA_Achr6G04270_001 GSMUA_Achr6G04280_001 GSMUA_Achr6G04310_001 GSMUA_Achr6G04430_001 GSMUA_Achr6G04440_001 GSMUA_Achr6G04510_001 GSMUA_Achr6G04600_001 GSMUA_Achr6G04610_001 GSMUA_Achr6G04670_001 GSMUA_Achr6G04850_001 GSMUA_Achr6G04860_001 GSMUA_Achr6G05140_001 GSMUA_Achr6G05180_001 GSMUA_Achr6G05310_001 GSMUA_Achr6G05340_001 GSMUA_Achr6G05370_001 GSMUA_Achr6G05380_001 GSMUA_Achr6G05470_001
GSMUA_Achr6G05500_001 GSMUA_Achr6G05550_001 GSMUA_Achr6G05560_001 GSMUA_Achr6G05570_001 GSMUA_Achr6G05580_001 GSMUA_Achr6G05590_001 GSMUA_Achr6G05610_001 GSMUA_Achr6G05690_001 GSMUA_Achr6G05750_001 GSMUA_Achr6G05760_001 GSMUA_Achr6G05800_001 GSMUA_Achr6G05840_001 GSMUA_Achr6G05870_001 GSMUA_Achr6G05880_001 GSMUA_Achr6G05890_001 GSMUA_Achr6G05900_001 GSMUA_Achr6G05920_001 GSMUA_Achr6G05970_001 GSMUA_Achr6G06050_001 GSMUA_Achr6G06060_001 GSMUA_Achr6G06070_001 GSMUA_Achr6G06090_001 GSMUA_Achr6G06110_001 GSMUA_Achr6G06130_001 GSMUA_Achr6G06170_001
GSMUA_Achr6G06220_001 GSMUA_Achr6G06240_001 GSMUA_Achr6G06250_001 GSMUA_Achr6G06330_001 GSMUA_Achr6G06350_001 GSMUA_Achr6G06460_001 GSMUA_Achr6G06480_001 GSMUA_Achr6G06482_001 GSMUA_Achr6G06530_001 GSMUA_Achr6G06570_001 GSMUA_Achr6G06620_001 GSMUA_Achr6G06660_001 GSMUA_Achr6G06680_001 GSMUA_Achr6G06770_001 GSMUA_Achr6G06860_001 GSMUA_Achr6G06980_001 GSMUA_Achr6G06990_001 GSMUA_Achr6G07020_001 GSMUA_Achr6G07100_001 GSMUA_Achr6G07190_001 GSMUA_Achr6G07270_001 GSMUA_Achr6G07380_001 GSMUA_Achr6G07480_001 GSMUA_Achr6G07560_001 GSMUA_Achr6G07610_001
GSMUA_Achr6G07720_001 GSMUA_Achr6G07770_001 GSMUA_Achr6G07780_001 GSMUA_Achr6G07820_001 GSMUA_Achr6G07840_001 GSMUA_Achr6G07880_001 GSMUA_Achr6G07970_001 GSMUA_Achr6G08020_001 GSMUA_Achr6G08100_001 GSMUA_Achr6G08180_001 GSMUA_Achr6G08200_001 GSMUA_Achr6G08240_001 GSMUA_Achr6G08320_001 GSMUA_Achr6G08330_001 GSMUA_Achr6G08380_001 GSMUA_Achr6G08430_001 GSMUA_Achr6G08640_001 GSMUA_Achr6G08720_001 GSMUA_Achr6G08730_001 GSMUA_Achr6G08820_001 GSMUA_Achr6G08900_001 GSMUA_Achr6G08910_001 GSMUA_Achr6G08980_001 GSMUA_Achr6G08990_001 GSMUA_Achr6G09020_001
GSMUA_Achr6G09030_001 GSMUA_Achr6G09110_001 GSMUA_Achr6G09200_001 GSMUA_Achr6G09270_001 GSMUA_Achr6G09340_001 GSMUA_Achr6G09440_001 GSMUA_Achr6G09450_001 GSMUA_Achr6G09460_001 GSMUA_Achr6G09470_001 GSMUA_Achr6G09540_001 GSMUA_Achr6G09640_001 GSMUA_Achr6G09680_001 GSMUA_Achr6G09920_001 GSMUA_Achr6G09940_001 GSMUA_Achr6G09960_001 GSMUA_Achr6G10020_001 GSMUA_Achr6G10140_001 GSMUA_Achr6G10190_001 GSMUA_Achr6G10310_001 GSMUA_Achr6G10320_001 GSMUA_Achr6G10330_001 GSMUA_Achr6G10430_001 GSMUA_Achr6G10470_001 GSMUA_Achr6G10540_001 GSMUA_Achr6G10560_001
GSMUA_Achr6G10720_001 GSMUA_Achr6G10770_001 GSMUA_Achr6G10910_001 GSMUA_Achr6G10990_001 GSMUA_Achr6G11080_001 GSMUA_Achr6G11100_001 GSMUA_Achr6G11120_001 GSMUA_Achr6G11140_001 GSMUA_Achr6G11170_001 GSMUA_Achr6G11200_001 GSMUA_Achr6G11210_001 GSMUA_Achr6G11220_001 GSMUA_Achr6G11270_001 GSMUA_Achr6G11300_001 GSMUA_Achr6G11420_001 GSMUA_Achr6G11462_001 GSMUA_Achr6G11480_001 GSMUA_Achr6G11540_001 GSMUA_Achr6G11550_001 GSMUA_Achr6G11580_001 GSMUA_Achr6G11670_001 GSMUA_Achr6G11680_001 GSMUA_Achr6G11710_001 GSMUA_Achr6G11760_001 GSMUA_Achr6G11830_001
GSMUA_Achr6G11850_001 GSMUA_Achr6G11870_001 GSMUA_Achr6G11930_001 GSMUA_Achr6G11960_001 GSMUA_Achr6G12150_001 GSMUA_Achr6G12250_001 GSMUA_Achr6G12260_001 GSMUA_Achr6G12290_001 GSMUA_Achr6G12370_001 GSMUA_Achr6G12450_001 GSMUA_Achr6G12620_001 GSMUA_Achr6G12730_001 GSMUA_Achr6G12740_001 GSMUA_Achr6G12810_001 GSMUA_Achr6G12820_001 GSMUA_Achr6G12830_001 GSMUA_Achr6G12860_001 GSMUA_Achr6G12940_001 GSMUA_Achr6G12970_001 GSMUA_Achr6G13000_001 GSMUA_Achr6G13050_001 GSMUA_Achr6G13120_001 GSMUA_Achr6G13190_001 GSMUA_Achr6G13230_001 GSMUA_Achr6G13240_001
GSMUA_Achr6G13290_001 GSMUA_Achr6G13300_001 GSMUA_Achr6G13330_001 GSMUA_Achr6G13360_001 GSMUA_Achr6G13370_001 GSMUA_Achr6G13390_001 GSMUA_Achr6G13420_001 GSMUA_Achr6G13450_001 GSMUA_Achr6G13520_001 GSMUA_Achr6G13550_001 GSMUA_Achr6G13580_001 GSMUA_Achr6G13600_001 GSMUA_Achr6G13930_001 GSMUA_Achr6G13970_001 GSMUA_Achr6G14140_001 GSMUA_Achr6G14150_001 GSMUA_Achr6G14220_001 GSMUA_Achr6G14240_001 GSMUA_Achr6G14280_001 GSMUA_Achr6G14340_001 GSMUA_Achr6G14360_001 GSMUA_Achr6G14420_001 GSMUA_Achr6G14480_001 GSMUA_Achr6G14530_001 GSMUA_Achr6G14570_001
